# DNA replication - Dietzia lutea
KEGG pathway dlu03030
Organism: Dietzia lutea (Prokaryotes > Bacteria > Actinomycetota > Dietzia)
Genes are placed on KEGG's reference pathway by orthology. The organism may not use every step.
Class: Genetic Information Processing > Replication and repair

A complex network of interacting proteins and enzymes is required for DNA replication. Generally, DNA replication follows a multistep enzymatic pathway. At the DNA replication fork, a DNA helicase (DnaB or MCM complex) precedes the DNA synthetic machinery and unwinds the duplex parental DNA in cooperation with the SSB or RPA. On the leading strand, replication occurs continuously in a 5 to 3 direction, whereas on the lagging strand, DNA replication occurs discontinuously by synthesis and joining of short Okazaki fragments. In prokaryotes, the leading strand replication apparatus consists of a DNA polymerase (pol III core), a sliding clamp (beta), and a clamp loader (gamma delta complex). The DNA primase (DnaG) is needed to form RNA primers. Normally, during replication of the lagging-strand DNA template, an RNA primer is removed either by an RNase H or by the 5 to 3 exonuclease activity of DNA pol I, and the DNA ligase joins the Okazaki fragments. In eukaryotes, three DNA polymerases (alpha, delta, and epsilon) have been identified. DNA primase forms a permanent complex with DNA polymerase alpha. PCNA and RFC function as a clamp and a clamp loader. FEN 1 and RNase H1 remove the RNA from the Okazaki fragments and DNA ligase I joins the DNA.

## Genes
  A6035_02320: DNA polymerase III subunit epsilon [K02342; EC 2.7.7.7]
  A6035_06310: hypothetical protein [K02342; EC 2.7.7.7]
  A6035_09145: DNA polymerase III subunit epsilon [K02342; EC 2.7.7.7]
  A6035_09260: DNA polymerase III subunit epsilon [K02342; EC 2.7.7.7]
  A6035_06555: DNA polymerase III subunit alpha [K02337; EC 2.7.7.7]
  A6035_02285: DNA polymerase III subunit gamma/tau [K02343; EC 2.7.7.7]
  A6035_02815: DNA polymerase III subunit delta' [K02341; EC 2.7.7.7]
  A6035_05830: DNA polymerase III subunit delta [K02340; EC 2.7.7.7]
  A6035_00010: DNA polymerase III subunit beta [K02338; EC 2.7.7.7]
  A6035_16545: replicative DNA helicase [K02314; EC 5.6.2.3]
  A6035_05965: DNA primase [K02316; EC 2.7.7.101]
  A6035_05450: single-stranded DNA-binding protein [K03111]
  A6035_16555: single-stranded DNA-binding protein [K03111]
  A6035_04655: DUF4440 domain-containing protein [K03469; EC 3.1.26.4]
  A6035_06100: phosphoglycerate kinase [K22316; EC 3.1.26.4, 3.1.3.73]
  A6035_08910: ribonuclease HII [K03470; EC 3.1.26.4]
  A6035_06935: DNA polymerase I [K02335; EC 2.7.7.7]
  A6035_09255: DNA ligase (NAD(+)) LigA [K01972; EC 6.5.1.2]
